Cellulose degradation in Melanomma pulvis-pyrius CBS 109.77

Class: Glycan metabolism. Proteins placed by automatic annotation (unreviewed entries).

Other members. Genes: K505DRAFT_378059 (A0A6A6X0E1), K505DRAFT_364495 (A0A6A6X2Z0), K505DRAFT_281526 (A0A6A6X513), K505DRAFT_280436 (A0A6A6X5Z5), K505DRAFT_373593 (A0A6A6XIA2), K505DRAFT_416109 (A0A6A6XJ76)
